severe congenital neutropenia 13
Mus musculus, Rat Genome Database disease ontology annotations

A severe congenital neutropenia that is characterized by early-childhood onset of recurrent oral, skin, and respiratory infections associated with peripheral neutropenia that has material basis in homozygous or compound heterozygous mutation in the CXCR2 gene on chromosome 2q35.

Identifier: DOID:0060973
Synonyms: CXCR2-RELATED CONDITION; SCN13; warts, hypogammaglobulinemia, infections, and myelokathexis syndrome 2; WHIMS2; WHIM syndrome 2
Parent terms: is a severe congenital neutropenia; is a autosomal recessive disease
Evidence codes: ISO sequence orthology

Genes annotated directly (1):
- Cxcr2 (C-X-C motif chemokine receptor 2): ISO from OMIM; ISO from ClinVar PMID:24777453
